MapMan bin: Carbohydrate metabolism > nucleotide sugar biosynthesis > GDP-D-mannose biosynthesis
Species: Oryza sativa Japonica Group
Database: MapMan bin assignment (MapMan store resource 541)
Identifier: 3.13.1
Parent bin: Carbohydrate metabolism > nucleotide sugar biosynthesis
Child terms with annotated genes: Carbohydrate metabolism > nucleotide sugar biosynthesis > GDP-D-mannose biosynthesis > GDP-D-mannose pyrophosphorylase (VTC1) (3); Carbohydrate metabolism > nucleotide sugar biosynthesis > GDP-D-mannose biosynthesis > GDP-D-mannose pyrophosphorylase activator (KONJAC) (1); Carbohydrate metabolism > nucleotide sugar biosynthesis > GDP-D-mannose biosynthesis > GDP-D-mannose pyrophosphohydrolase (NUDT9) (1)

Carbohydrate metabolism > nucleotide sugar biosynthesis > GDP-D-mannose biosynthesis > GDP-D-mannose pyrophosphorylase (VTC1) (3):
- LOC4327472 (probable mannose-1-phosphate guanylyltransferase 2)
- LOC4332373 (probable mannose-1-phosphate guanylyltransferase 1)
- LOC4345021 (probable mannose-1-phosphate guanylyltransferase 3)

Carbohydrate metabolism > nucleotide sugar biosynthesis > GDP-D-mannose biosynthesis > GDP-D-mannose pyrophosphorylase activator (KONJAC) (1):
- LOC4332014 (uncharacterized LOC4332014)

Carbohydrate metabolism > nucleotide sugar biosynthesis > GDP-D-mannose biosynthesis > GDP-D-mannose pyrophosphohydrolase (NUDT9) (1):
LOC4337630
